L-valine biosynthesis in Salipiger marinus

Class: Amino-acid biosynthesis. Proteins placed by automatic annotation (unreviewed entries).

Sub-pathway: L-valine from pyruvate
Step 1 of 4: acetolactate synthase (EC 2.2.1.6). Genes: SAMN04487993_100323 (A0A1G8JF41), SAMN04487993_100324 (A0A1G8JFB9)
  2 pyruvate + H(+) = (2S)-2-acetolactate + CO2 [RHEA:25249]
Step 2 of 4: ketol-acid reductoisomerase (NADP(+)) (EC 1.1.1.86); ketol-acid reductoisomerase [NAD(P)(+)] (EC 1.1.1.383). Genes: ilvC (SAMN04487993_100811, A0A1G8MGK5)
  (2R)-2,3-dihydroxy-3-methylbutanoate + NADP(+) = (2S)-2-acetolactate + NADPH + H(+) [RHEA:22068]
  (2R,3R)-2,3-dihydroxy-3-methylpentanoate + NADP(+) = (S)-2-ethyl-2-hydroxy-3-oxobutanoate + NADPH + H(+) [RHEA:13493]
Step 3 of 4: dihydroxy-acid dehydratase (EC 4.2.1.9). Genes: ilvD (SAMN04487993_102436, A0A1G8SGK7)
  (2R)-2,3-dihydroxy-3-methylbutanoate = 3-methyl-2-oxobutanoate + H2O [RHEA:24809]
  (2R,3R)-2,3-dihydroxy-3-methylpentanoate = (S)-3-methyl-2-oxopentanoate + H2O [RHEA:27694]
Step 4 of 4: branched-chain-amino-acid transaminase (EC 2.6.1.42). Genes: ilvE (SAMN04487993_1006141, A0A1G8LH96)
  L-isoleucine + 2-oxoglutarate = (S)-3-methyl-2-oxopentanoate + L-glutamate [RHEA:24801]
  L-valine + 2-oxoglutarate = 3-methyl-2-oxobutanoate + L-glutamate [RHEA:24813]
  L-leucine + 2-oxoglutarate = 4-methyl-2-oxopentanoate + L-glutamate [RHEA:18321]
